Pathway: Proteasome - Mycobacterium canettii CIPT 140070017
KEGG pathway mcz03050
Organism: Mycobacterium canettii CIPT 140070017 (Prokaryotes > Bacteria > Actinomycetota > Mycobacterium)
Projected from a reference pathway through KEGG orthologs, so not all of it need apply to this organism.
Class: Genetic Information Processing > Folding, sorting and degradation

[Genes]
* BN45_50436: Mycobacterial proteasome ATPase Mpa [K13527]
* prcA (BN45_50430): Proteasome alpha subunit PrcA; assembles with beta subunit PrcB [K03432; EC 3.4.25.1]
* prcB (BN45_50431): Proteasome beta subunit PrcB; assembles with alpha subunit PrcA [K03433; EC 3.4.25.1]
